Organism: Planobispora rosea. Proteins placed by automatic annotation (unreviewed entries).

Member: glucose-1-phosphate adenylyltransferase (EC 2.7.7.27). Genes: glgC (Pro02_15770, A0A8J3S155)
  alpha-D-glucose 1-phosphate + ATP + H(+) = ADP-alpha-D-glucose + diphosphate [RHEA:12120]
Member: maltokinase (EC 2.7.1.175). Genes: Pro02_32110 (A0A8J3S0K2)
  D-maltose + ATP = alpha-maltose 1-phosphate + ADP + H(+) [RHEA:31915]
Other members. Genes: glgB (Pro02_32140, A0A8J3RXB8)

Pathway: glycogen biosynthesis (glycan biosynthesis) in Planobispora rosea.
